EMBL GEMs Methyloglobulus morosus KoM1: Tyrosine, Tryptophan, and Phenylalanine Metabolism
Organism: Methyloglobulus morosus KoM1
20 reactions and 21 genes.
The model file names no subsystems; reactions are grouped by the subsystem or pathway that their identifiers have in BiGG, VMH, KEGG or MetaCyc, so a group may be only a fragment of its pathway.

reaction | equation | compartment | EC | gene rule | PMID
3-deoxy-D-arabino-heptulosonate 7-phosphate synthetase | D-Erythrose 4-phosphate + H2O + Phosphoenolpyruvate -> 2-Dehydro-3-deoxy-D-arabino-heptonate 7-phosphate + Phosphate | cytosol | 2.5.1.54 | WP_023495966.1 | -
3-dehydroquinate synthase | 2-Dehydro-3-deoxy-D-arabino-heptonate 7-phosphate -> 3-Dehydroquinate + Phosphate | cytosol | 4.2.3.4 | WP_023495525.1 | -
3-dehydroquinate dehydratase, irreversible | 3-Dehydroquinate -> 3-Dehydroshikimate + H2O | cytosol | 4.2.1.10 | WP_023495745.1 | -
Shikimate dehydrogenase | 3-Dehydroshikimate + H+ + NADPH <-> NADP+ + Shikimate | cytosol | 1.1.1.282 | WP_023494212.1 | -
Shikimate kinase | ATP + Shikimate -> ADP + H+ + Shikimate 5-phosphate | cytosol | 2.7.1.71 | WP_023495526.1 | -
3-phosphoshikimate 1-carboxyvinyltransferase | Phosphoenolpyruvate + Shikimate 5-phosphate <-> 5-O-(1-Carboxyvinyl)-3-phosphoshikimate + Phosphate | cytosol | 2.5.1.19 | WP_023493783.1 | -
Chorismate synthase | 5-O-(1-Carboxyvinyl)-3-phosphoshikimate -> Chorismate + Phosphate | cytosol | 4.2.3.5 | WP_023495613.1 | -
Anthranilate synthase | Chorismate + L-Glutamine -> Anthranilate + L-Glutamate + H+ + Pyruvate | cytosol | 4.1.3.27 | WP_023495367.1 or (WP_023496029.1 and WP_023496030.1) | -
Anthranilate phosphoribosyltransferase | Anthranilate + 5-Phospho-alpha-D-ribose 1-diphosphate -> Diphosphate + N-(5-Phospho-D-ribosyl)anthranilate | cytosol | 2.4.2.18 | WP_023495367.1 or WP_023496031.1 | -
Phosphoribosylanthranilate isomerase (irreversible) | N-(5-Phospho-D-ribosyl)anthranilate -> 1-(2-Carboxyphenylamino)-1-deoxy-D-ribulose 5-phosphate | cytosol | 5.3.1.24 | WP_023495944.1 | -
Indole-3-glycerol-phosphate synthase | 1-(2-Carboxyphenylamino)-1-deoxy-D-ribulose 5-phosphate + H+ -> C'-(3-Indolyl)-glycerol 3-phosphate + CO2 + H2O | cytosol | 4.1.1.48 | WP_023496032.1 | -
Tryptophan synthase (indoleglycerol phosphate) | C'-(3-Indolyl)-glycerol 3-phosphate + L-Serine -> Glyceraldehyde 3-phosphate + H2O + L-Tryptophan | cytosol | 4.2.1.20 | WP_023495945.1 and WP_023495946.1 | -
Tryptophan synthase (indoleglycerol phosphate) | C'-(3-Indolyl)-glycerol 3-phosphate -> Glyceraldehyde 3-phosphate + Indole | cytosol | 4.2.1.20 | WP_023495946.1 | -
Tryptophan synthase (indole) | Indole + L-Serine -> H2O + L-Tryptophan | cytosol | 4.2.1.20 | WP_023495945.1 | -
Phenylalanine transaminase | 2-Oxoglutarate + L-Phenylalanine <-> L-Glutamate + Phenylpyruvate | cytosol | 2.6.1.9 | WP_023493781.1 or WP_023494680.1 or WP_023494805.1 or WP_023495620.1 | -
Tyrosine transaminase | 2-Oxoglutarate + L-Tyrosine <-> 3-(4-Hydroxyphenyl)pyruvate + L-Glutamate | cytosol | 2.6.1.1, 2.6.1.5, 2.6.1.57 | WP_023493781.1 or WP_023494805.1 or WP_023495620.1 | -
Chorismate mutase | Chorismate -> Prephenate | cytosol | 5.4.99.5 | WP_023493780.1 | -
Prephenate dehydrogenase | NAD+ + Prephenate -> 3-(4-Hydroxyphenyl)pyruvate + CO2 + NADH | cytosol | 1.3.1.12 | WP_023493782.1 or WP_023493783.1 | -
Prephenate dehydratase | H+ + Prephenate -> CO2 + H2O + Phenylpyruvate | cytosol | 4.2.1.91 | WP_023493780.1 | -
Indole 3 pyruvate decarboxylase | H+ + Indolepyruvate <-> CO2 + Indole 3 acetaldehyde | cytosol | 4.1.1.74 | - | -

Genes: WP_023495367.1, WP_023496031.1, WP_023496029.1, WP_023496030.1, WP_023493780.1, WP_023495613.1, WP_023495966.1, WP_023495525.1, WP_023495745.1, WP_023496032.1, WP_023493781.1, WP_023494680.1, WP_023494805.1, WP_023495620.1, WP_023493782.1, WP_023493783.1, WP_023495944.1, WP_023494212.1, WP_023495526.1, WP_023495945.1, WP_023495946.1